# Vancomycin resistance - Novosphingobium ginsenosidimutans
KEGG pathway ngf01502
Organism: Novosphingobium ginsenosidimutans (Prokaryotes > Bacteria > Alphaproteobacteria > Novosphingobium)
Genes are placed on KEGG's reference pathway by orthology. The organism may not use every step.
Class: Human Diseases > Drug resistance: antimicrobial

[Genes]
* FRF71_01340: D-alanine--D-alanine ligase [K01921; EC 6.3.2.4]
* alr (FRF71_13615): alanine racemase [K01775; EC 5.1.1.1]
* murF (FRF71_01375): UDP-N-acetylmuramoyl-tripeptide--D-alanyl-D-alanine ligase [K01929; EC 6.3.2.10]
* FRF71_01370: phospho-N-acetylmuramoyl-pentapeptide-transferase [K01000; EC 2.7.8.13]
* murG (FRF71_01355): undecaprenyldiphospho-muramoylpentapeptide beta-N-acetylglucosaminyltransferase [K02563; EC 2.4.1.227]
